Glycogen biosynthesis in Rhizoctonia solani

Class: Glycan biosynthesis. Proteins placed by automatic annotation (unreviewed entries).

Member: glycogen(starch) synthase (EC 2.4.1.11). Genes: RSOLAG22IIIB_06299 (A0A0K6GDQ6)
  [(1->4)-alpha-D-glucosyl](n) + UDP-alpha-D-glucose = [(1->4)-alpha-D-glucosyl](n+1) + UDP + H(+) [RHEA:18549]
Other members. Genes: RSOLAG22IIIB_01383 (A0A0K6G5G0)
